MapMan bin: Coenzyme metabolism > chlorophyll metabolism > chlorophyll biosynthesis > chlorophyll synthase (CHLG)
Species: Trochodendron aralioides
Database: MapMan bin assignment (PLAZA 5.0)
Identifier: 7.13.1.5
Parent bin: Coenzyme metabolism > chlorophyll metabolism > chlorophyll biosynthesis

Genes assigned to this bin (2):
- TAR633G2528
- TAR636G3470
